Lipoteichoic acid biosynthesis in Oenococcus kitaharae DSM 17330

Class: Cell wall biogenesis. Proteins placed by automatic annotation (unreviewed entries).

Member: D-alanine--[D-alanyl-carrier protein] ligase (EC 6.2.1.54). Genes: dltA (OKIT_0754, G9WHX8)
  holo-[D-alanyl-carrier protein] + D-alanine + ATP = D-alanyl-[D-alanyl-carrier protein] + AMP + diphosphate [RHEA:55132]
Other members. Genes: OKIT_0755 (G9WHX9), dltC (OKIT_0756, G9WHY0), OKIT_0757 (G9WHY1)
